Organism: Propionibacterium ruminifibrarum. Proteins placed by automatic annotation (unreviewed entries).

Sub-pathway: chorismate from D-erythrose 4-phosphate and phosphoenolpyruvate
Step 1 of 7: 3-deoxy-7-phosphoheptulonate synthase (EC 2.5.1.54). Genes: PROPJV5_2230 (A0A375I3J9)
  D-erythrose 4-phosphate + phosphoenolpyruvate + H2O = 7-phospho-2-dehydro-3-deoxy-D-arabino-heptonate + phosphate [RHEA:14717]
Step 2 of 7: 3-dehydroquinate synthase (EC 4.2.3.4). Genes: aroB (PROPJV5_0084, A0A375HXB6)
  7-phospho-2-dehydro-3-deoxy-D-arabino-heptonate = 3-dehydroquinate + phosphate [RHEA:21968]
Step 3 of 7: 3-dehydroquinate dehydratase (EC 4.2.1.10). Genes: aroD (PROPJV5_0955, A0A375I1R9)
  3-dehydroquinate = 3-dehydroshikimate + H2O [RHEA:21096]
Step 5 of 7: shikimate kinase (EC 2.7.1.71). Genes: aroK (PROPJV5_0083, A0A375HX70)
  shikimate + ATP = 3-phosphoshikimate + ADP + H(+) [RHEA:13121]
Step 6 of 7: 3-phosphoshikimate 1-carboxyvinyltransferase (EC 2.5.1.19). Genes: aroA (PROPJV5_0228, A0A375HXH1)
  3-phosphoshikimate + phosphoenolpyruvate = 5-O-(1-carboxyvinyl)-3-phosphoshikimate + phosphate [RHEA:21256]
Step 7 of 7: chorismate synthase (EC 4.2.3.5). Genes: aroC (PROPJV5_0081, A0A375I1J5)
  5-O-(1-carboxyvinyl)-3-phosphoshikimate = chorismate + phosphate [RHEA:21020]

Pathway: chorismate biosynthesis (metabolic intermediate biosynthesis) in Propionibacterium ruminifibrarum.
